Organism: Thamnocephalis sphaerospora. Proteins placed by automatic annotation (unreviewed entries).

Member: phosphatidylethanolamine N-methyltransferase (EC 2.1.1.17). Genes: THASP1DRAFT_25221 (A0A4P9XM71)
  a 1,2-diacyl-sn-glycero-3-phosphoethanolamine + S-adenosyl-L-methionine = a 1,2-diacyl-sn-glycero-3-phospho-N-methylethanolamine + S-adenosyl-L-homocysteine + H(+) [RHEA:11164]
Member: phosphatidyl-N-methylethanolamine N-methyltransferase (EC 2.1.1.71). Genes: THASP1DRAFT_27232 (A0A4P9XXE6)
  a 1,2-diacyl-sn-glycero-3-phospho-N,N-dimethylethanolamine + S-adenosyl-L-methionine = a 1,2-diacyl-sn-glycero-3-phosphocholine + S-adenosyl-L-homocysteine + H(+) [RHEA:32739]
  a 1,2-diacyl-sn-glycero-3-phospho-N-methylethanolamine + S-adenosyl-L-methionine = a 1,2-diacyl-sn-glycero-3-phospho-N,N-dimethylethanolamine + S-adenosyl-L-homocysteine + H(+) [RHEA:32735]

Pathway: phosphatidylcholine biosynthesis (phospholipid metabolism) in Thamnocephalis sphaerospora.
